Pentose phosphate pathway in Arenimonas donghaensis DSM 18148 HO3 R19
Subsystem of EMBL GEMs Arenimonas donghaensis DSM 18148 HO3 R19, a genome-scale metabolic model of Arenimonas donghaensis DSM 18148 HO3 R19. It holds 6 reactions and 4 genes.
The model file names no subsystems; reactions are grouped by the subsystem or pathway that their identifiers have in BiGG, VMH, KEGG or MetaCyc, so a group may be only a fragment of its pathway.

1. Glucose 6 phosphate isomerase, EC 5.3.1.9
   D-Glucose 6-phosphate <-> Beta D glucose 6 phosphate  (cytosol)
   Genes: WP_034220917.1

2. Ribose-5-phosphate isomerase, EC 5.3.1.6
   Alpha-D-Ribose 5-phosphate <-> D-Ribulose 5-phosphate  (cytosol)
   Genes: WP_034225212.1

3. Ribulose 5-phosphate 3-epimerase, EC 5.1.3.1
   D-Ribulose 5-phosphate <-> D-Xylulose 5-phosphate  (cytosol)
   Genes: WP_034222308.1

4. Transketolase, EC 2.2.1.1
   Alpha-D-Ribose 5-phosphate + D-Xylulose 5-phosphate <-> Glyceraldehyde 3-phosphate + Sedoheptulose 7-phosphate  (cytosol)
   Genes: WP_034225373.1

5. Transaldolase, EC 2.2.1.2
   Glyceraldehyde 3-phosphate + Sedoheptulose 7-phosphate <-> D-Erythrose 4-phosphate + D-Fructose 6-phosphate  (cytosol)

6. Transketolase, EC 2.2.1.1
   D-Erythrose 4-phosphate + D-Xylulose 5-phosphate <-> D-Fructose 6-phosphate + Glyceraldehyde 3-phosphate  (cytosol)
   Genes: WP_034225373.1